Galactose metabolism - Halomonas litopenaei
KEGG pathway hlb00052
Organism: Halomonas litopenaei (Prokaryotes > Bacteria > other Gammaproteobacteria > Halomonas)
Genes are placed on KEGG's reference pathway by orthology. The organism may not use every step.
Only part of this genome's gene assignments is listed here.
Class: Metabolism > Carbohydrate metabolism

## Reactions
* UDP-alpha-D-galactose <=> UDP-glucose. UDP-glucose <=> UDP-alpha-D-galactose (R00291, EC 5.1.3.2). Catalysed by UDP-glucose 4-epimerase: galE (ACS8MR_08840).
* D-Galactonate => 2-Dehydro-3-deoxy-D-galactonate. D-Galactonate <=> 2-Dehydro-3-deoxy-D-galactonate + H2O (R03033, EC 4.2.1.6). Catalysed by galactonate dehydratase: dgoD (ACS8MR_18315).
